Spermidine biosynthesis in Methyloceanibacter marginalis

Class: Amine and polyamine biosynthesis. Proteins placed by automatic annotation (unreviewed entries).

Sub-pathway: spermidine from putrescine
Step 1 of 1: spermidine synthase (EC 2.5.1.16). Genes: speE (AUC71_09650, A0A1E3WD45)
  S-adenosyl 3-(methylsulfanyl)propylamine + putrescine = S-methyl-5'-thioadenosine + spermidine + H(+) [RHEA:12721]
